DTDP-L-rhamnose biosynthesis in Euzebyella marina

Class: Carbohydrate biosynthesis. Proteins placed by automatic annotation (unreviewed entries).

Member: dTDP-4-dehydrorhamnose 3,5-epimerase (EC 5.1.3.13). Genes: rfbC (D1013_01160, A0A3G2L1F8)
  dTDP-4-dehydro-6-deoxy-alpha-D-glucose = dTDP-4-dehydro-beta-L-rhamnose [RHEA:16969]
Member: dTDP-4-dehydrorhamnose reductase (EC 1.1.1.133). Genes: rfbD (D1013_01165, A0A3G2L1G0), D1013_08115 (A0A3G2L4Z8)
  dTDP-beta-L-rhamnose + NADP(+) = dTDP-4-dehydro-beta-L-rhamnose + NADPH + H(+) [RHEA:21796]
